Organism: Arabis alpina
Source: PlantRegMap
Method: promoter scan with the factor's binding motif, no further support

Genes with the motif in their promoter (134):
AALP_AA8G254800, AALP_AA3G022200, AALP_AA4G071500, AALP_AA6G032300, AALP_AA5G279100, AALP_AA4G123000, AALP_AA3G045200, AALP_AA5G233700, AALP_AA5G246300, AALP_AA5G290800, AALP_AA6G270200, AALP_AA1G249400, AALP_AA2G009500, AALP_AA3G248700, AALP_AA6G266400, AALP_AA3G319600, AALP_AA6G217200, AALP_AA2G203800, AALP_AA1G151000, AALP_AA5G043200, AALP_AAs55494U000100, AALP_AA6G079200, AALP_AA1G306400, AALP_AA2G090300, AALP_AA7G071200,
AALP_AA6G095100, AALP_AA4G268000, AALP_AA6G122900, AALP_AA8G312400, AALP_AA2G263400, AALP_AA3G208500, AALP_AA1G221300, AALP_AA1G227000, AALP_AA8G310700, AALP_AAs67532U001000, AALP_AA1G301100, AALP_AAs65898U000100, AALP_AA8G108300, AALP_AA7G036300, AALP_AA3G288400, AALP_AA8G129700, AALP_AA5G005200, AALP_AA6G240000, AALP_AA4G147600, AALP_AA8G351900, AALP_AA4G000700, AALP_AA4G128200, AALP_AA4G245100, AALP_AAs67142U000100, AALP_AA1G151100,
AALP_AA6G265600, AALP_AAs68017U000600, AALP_AA1G058000, AALP_AA8G161200, AALP_AA3G346500, AALP_AA1G274200, AALP_AA6G182000, AALP_AA6G059100, AALP_AA1G118500, AALP_AA3G231300, AALP_AA7G084200, AALP_AA3G030900, AALP_AA2G249300, AALP_AA2G180100, AALP_AA3G008700, AALP_AA8G496300, AALP_AA8G282500, AALP_AAs75063U000100, AALP_AA2G194100, AALP_AA8G001400, AALP_AA3G003700, AALP_AA2G203900, AALP_AA1G066500, AALP_AA2G062300, AALP_AA4G023500,
AALP_AA6G263500, AALP_AA7G043300, AALP_AA6G032800, AALP_AA2G254800, AALP_AA6G196700, AALP_AAs67696U001200, AALP_AA3G263800, AALP_AAs43016U000500, AALP_AA1G284500, AALP_AA5G093600, AALP_AA2G182900, AALP_AA1G277000, AALP_AA5G136900, AALP_AA4G009600, AALP_AAs44593U000100, AALP_AA2G200300, AALP_AA3G312700, AALP_AAs64694U000100, AALP_AA3G317700, AALP_AA8G381400, AALP_AA3G208900, AALP_AA5G195800, AALP_AA2G127700, AALP_AA7G139100, AALP_AA4G081500,
AALP_AA6G165400, AALP_AA8G188600, AALP_AA1G108900, AALP_AA1G226400, AALP_AA6G120800, AALP_AAs41929U000300, AALP_AA3G238200, AALP_AA6G019400, AALP_AAs68488U001100, AALP_AA5G290900, AALP_AA2G085000, AALP_AA6G170500, AALP_AA8G496600, AALP_AAs40247U000100, AALP_AAs60350U000100, AALP_AA4G141700, AALP_AA1G013700, AALP_AA2G232400, AALP_AAs52751U000100, AALP_AA7G176900, AALP_AA1G064000, AALP_AA4G126000, AALP_AA2G199400, AALP_AA3G343400, AALP_AA1G050500,
AALP_AA5G068100, AALP_AA6G045400, AALP_AA8G026700, AALP_AA5G250900, AALP_AA6G079300, AALP_AA1G164200, AALP_AA3G178900, AALP_AAs41566U000400, AALP_AA3G290500

Regulon: AALP_AA8G041600 targets
